Solute transport > carrier-mediated transport > CDF superfamily > CaCA family > cation exchanger (NCL/EF-CAX)
Dioscorea dumetorum, MapMan bin assignment (PLAZA 5.0)

Identifier: 24.2.9.1.4
Parent bin: Solute transport > carrier-mediated transport > CDF superfamily > CaCA family

Genes assigned to this bin (1):
- DDU512G0321
